Streptomycin biosynthesis in unclassified Clostridiales 4 (metagenomic species pangenome msp_0673)
Subsystem of Gut microbiome atlas model msp_0673, a genome-scale metabolic model of unclassified Clostridiales 4 (metagenomic species pangenome msp_0673). It holds 7 reactions.
The model file names no subsystems; reactions are grouped by the subsystem or pathway that their identifiers have in BiGG, VMH, KEGG or MetaCyc, so a group may be only a fragment of its pathway.

1. ATP:D-glucose 6-phosphotransferase (rxn00216), EC 2.7.1.1, 2.7.1.2
   ATP + D-Glucose -> ADP + D-glucose-6-phosphate  (cytosol)

2. myo-Inositol:NAD+ 2-oxidoreductase (rxn00879), EC 1.1.1.18
   NADH + H+ + 2-Inosose -> NAD + L-Inositol  (cytosol)

3. 1D-myo-Inositol 3-phosphate phosphahydrolase (rxn00883), EC 3.1.3.25
   H2O + Inositol 3-phosphate -> Phosphate + H+ + L-Inositol  (cytosol)

4. dTTP:alpha-D-glucose-1-phosphate thymidylyltransferase (rxn01675), EC 2.7.7.24, 2.7.7.33
   Glucose-1-phosphate + TTP <-> PPi + dTDPglucose  (cytosol)

5. dTDPglucose 4,6-hydro-lyase (rxn01997), EC 4.2.1.46
   dTDPglucose -> H2O + dTDP-4-oxo-6-deoxy-D-glucose  (cytosol)

6. dTDP-4-dehydro-6-deoxy-D-glucose 3,5-epimerase (rxn02000), EC 5.1.3.13
   dTDP-4-oxo-6-deoxy-D-glucose <-> dTDP-4-oxo-L-rhamnose  (cytosol)

7. dTDP-6-deoxy-L-mannose:NADP+ 4-oxidoreductase (rxn02003), EC 1.1.1.133
   NADPH + H+ + dTDP-4-oxo-L-rhamnose -> NADP + dTDP-rhamnose  (cytosol)